Organism: Homo sapiens

Components:
- MAPK1 (Mitogen-activated protein kinase 1, UniProt P28482)
- DHPS (Deoxyhypusine synthase, UniProt P49366)
- PTPRR (Receptor-type tyrosine-protein phosphatase R, UniProt Q15256)

hu.MAP: huMAP3_02651.1
Evidence: machine learning method evidence used in automatic assertion (ECO:0008004)

Complex: Predicted complex DHPS-MAPK1-PTPRR
Complex Portal accession: CPX-13596